One subsystem of Gut microbiome atlas model msp_0413, a genome-scale metabolic model of unclassified Phascolarctobacterium (metagenomic species pangenome msp_0413): 4 reactions.
The model file names no subsystems; reactions are grouped by the subsystem or pathway that their identifiers have in BiGG, VMH, KEGG or MetaCyc, so a group may be only a fragment of its pathway.

1. L-Alanine racemase, EC 5.1.1.1
   L-Alanine <=> D-Alanine  (cytosol)

2. D-Alanine:2-oxoglutarate aminotransferase, EC 2.6.1.21
   2-Oxoglutarate + D-Alanine <=> Pyruvate + D-Glutamate  (cytosol)

3. D-AlanineD-Alanine ligase (ADP-forming), EC 6.3.2.4
   ATP + 2 D-Alanine => ADP + Phosphate + H+ + Ala-Ala  (cytosol)

4. D-Alanine:poly(ribitol phosphate) ligase (AMP-forming), EC 6.1.1.13
   ATP + D-Alanine + (Ribitol phosphate)n <=> PPi + AMP + O-D-Alanyl-poly(ribitol phosphate)  (cytosol)

Subsystem: D-Alanine metabolism